5,6,7,8-tetrahydromethanopterin biosynthesis in Halobacterium bonnevillei

Class: Cofactor biosynthesis. Proteins placed by automatic annotation (unreviewed entries).

Member: GTP cyclohydrolase IV (EC 3.5.4.39). Genes: mptA (GRX66_17480, A0A6B0SRU1)
  GTP + H2O = 7,8-dihydroneopterin 2',3'-cyclic phosphate + formate + diphosphate + H(+) [RHEA:25860]
